Organism: Ostreococcus lucimarinus
Source: MapMan bin assignment (Mercator4 X4, Ensembl Plants 39)

SMC1/TTN8 component (1):
- OSTLU_30705 (predicted protein)

SMC3/TTN7 component (1):
- OSTLU_46490 (predicted protein)

SCC1 mitotic-specific Kleisin-type component (1):
OSTLU_7426

SCC3 component (1):
- OSTLU_13918 (predicted protein)

MapMan bin: Cell cycle > mitosis and meiosis > sister chromatid separation > cohesin regulator complex
Identifier: 13.3.5.1
Parent bin: Cell cycle > mitosis and meiosis > sister chromatid separation
Child terms with annotated genes: Cell cycle > mitosis and meiosis > sister chromatid separation > cohesin regulator complex > SMC1/TTN8 component (1); Cell cycle > mitosis and meiosis > sister chromatid separation > cohesin regulator complex > SMC3/TTN7 component (1); Cell cycle > mitosis and meiosis > sister chromatid separation > cohesin regulator complex > SCC1 mitotic-specific Kleisin-type component (1); Cell cycle > mitosis and meiosis > sister chromatid separation > cohesin regulator complex > SCC3 component (1)
